A KEGG organism pathway
Organism: Campylobacter pinnipediorum (Prokaryotes > Bacteria > Campylobacterota > Campylobacter)
Genes are placed on KEGG's reference pathway by orthology. The organism may not use every step.

[Reactions]
  Phosphatidylcholine => (9Z,12Z,15Z)-Octadecatrienoic acid. Phosphatidylcholine + H2O <=> 1-Acyl-sn-glycero-3-phosphocholine + (9Z,12Z,15Z)-Octadecatrienoic acid (R07859, EC 3.1.1.4). Catalysed by phospholipase A1/A2: pldA1 (CPIN18020_0295), pldA2 (CPIN18020_0510).
  Phosphatidylcholine => (9Z,12Z,15Z)-Octadecatrienoic acid. Phosphatidylcholine + H2O <=> 2-Acyl-sn-glycero-3-phosphocholine + (9Z,12Z,15Z)-Octadecatrienoic acid (R07860, EC 3.1.1.32). Catalysed by phospholipase A1/A2: pldA1, pldA2.

Name of this pathway: alpha-Linolenic acid metabolism - Campylobacter pinnipediorum
KEGG pathway cpin00592
Class: Metabolism > Lipid metabolism
